DTTP biosynthesis in Leucobacter komagatae

Class: Pyrimidine metabolism. Proteins placed by automatic annotation (unreviewed entries).

Member: thymidylate synthase (EC 2.1.1.45). Genes: thyA (SD72_00210, A0A0D0I1S6), thyA (FB468_1177, A0A542Y510)
  dUMP + (6R)-5,10-methylene-5,6,7,8-tetrahydrofolate = 7,8-dihydrofolate + dTMP [RHEA:12104]
